Clusters of the STRING functional association network
Organism: Capsella rubella
Each line gives the genes, then the name.

R0F1Y4_9BRAS, R0F875_9BRAS, R0FKU1_9BRAS, R0FSC6_9BRAS, R0G0G3_9BRAS, R0GAU5_9BRAS, R0GHH3_9BRAS, R0GNY9_9BRAS, R0GTG2_9BRAS, R0HG90_9BRAS, R0HV68_9BRAS, R0HXJ7_9BRAS -> Mostly uncharacterized, incl. Phospholipase A1 PLIP1/2/3, chloroplastic, and Short-chain carboxylesterase activity
R0F875_9BRAS, R0GAU5_9BRAS, R0GHH3_9BRAS, R0GNY9_9BRAS, R0GTG2_9BRAS, R0HV68_9BRAS -> Mixed, incl. Cytochrome b561 and DOMON domain-containing protein, and Casparian strip membrane protein/CASP-like protein
R0F1I5_9BRAS, R0FDL5_9BRAS, R0GZS0_9BRAS, R0H685_9BRAS, R0H7L1_9BRAS, R0H8L1_9BRAS, R0HXB3_9BRAS, R0I029_9BRAS, R0I0E4_9BRAS, R0IB20_9BRAS, R0IPV4_9BRAS -> Pwp2p-containing subcomplex of 90S preribosome, and Regulation of transcription by RNA polymerase I
R0EUU4_9BRAS, R0FWG3_9BRAS, R0GC41_9BRAS, R0H722_9BRAS, R0HEM7_9BRAS, R0HWJ6_9BRAS -> Mixed, incl. Cadmium ion homeostasis, and Fatty acid transport
R0F1I5_9BRAS, R0FDL5_9BRAS, R0H685_9BRAS, R0I0E4_9BRAS, R0IB20_9BRAS -> Pwp2p-containing subcomplex of 90S preribosome
R0F4K5_9BRAS, R0GH58_9BRAS, R0GM67_9BRAS, R0GN02_9BRAS, R0GQQ1_9BRAS, R0HUQ8_9BRAS -> Peptidase C14, caspase domain, and Protein of unknown function DUF688
R0F2W1_9BRAS, R0F718_9BRAS, R0FBJ4_9BRAS, R0FF60_9BRAS, R0FFS2_9BRAS, R0FK14_9BRAS, R0FP46_9BRAS, R0FV04_9BRAS, R0FZY3_9BRAS, R0G1G6_9BRAS, R0G686_9BRAS, R0GEY1_9BRAS, R0GK30_9BRAS, R0GL19_9BRAS, R0GN40_9BRAS, R0GWZ2_9BRAS, R0GX23_9BRAS, R0H600_9BRAS, R0H890_9BRAS, R0H8H1_9BRAS, R0HBC0_9BRAS, R0HBE9_9BRAS, R0HD11_9BRAS, R0HEF4_9BRAS, R0HES0_9BRAS, R0HVM3_9BRAS, R0HY90_9BRAS, R0HZC9_9BRAS, R0I015_9BRAS, R0I0U8_9BRAS, R0I2V3_9BRAS, R0I4G4_9BRAS, R0I962_9BRAS, R0IAI2_9BRAS, R0IBT6_9BRAS, R0ICA6_9BRAS -> Mixed, incl. GDSL-like Lipase/Acylhydrolase, and Leaf vascular tissue pattern formation
R0F718_9BRAS, R0FBJ4_9BRAS, R0FP46_9BRAS, R0FV04_9BRAS, R0FZY3_9BRAS, R0G686_9BRAS, R0GEY1_9BRAS, R0GK30_9BRAS, R0GL19_9BRAS, R0GN40_9BRAS, R0GWZ2_9BRAS, R0GX23_9BRAS, R0H600_9BRAS, R0H8H1_9BRAS, R0HBC0_9BRAS, R0HBE9_9BRAS, R0HD11_9BRAS, R0HEF4_9BRAS, R0HES0_9BRAS, R0HVM3_9BRAS, R0HY90_9BRAS, R0HZC9_9BRAS, R0I015_9BRAS, R0I2V3_9BRAS, R0I4G4_9BRAS, R0ICA6_9BRAS -> Mixed, incl. GDSL-like Lipase/Acylhydrolase, and Leaf vascular tissue pattern formation
R0F718_9BRAS, R0FBJ4_9BRAS, R0FV04_9BRAS, R0GEY1_9BRAS, R0GK30_9BRAS, R0GN40_9BRAS, R0GX23_9BRAS, R0H600_9BRAS, R0H8H1_9BRAS, R0HBC0_9BRAS, R0HBE9_9BRAS, R0HD11_9BRAS, R0HY90_9BRAS, R0HZC9_9BRAS, R0I2V3_9BRAS, R0I4G4_9BRAS, R0ICA6_9BRAS -> Mixed, incl. GDSL-like Lipase/Acylhydrolase, and Proteoglycan binding
R0F718_9BRAS, R0FV04_9BRAS, R0GEY1_9BRAS, R0GK30_9BRAS, R0GN40_9BRAS, R0GX23_9BRAS, R0H8H1_9BRAS, R0HZC9_9BRAS, R0I2V3_9BRAS, R0I4G4_9BRAS, R0ICA6_9BRAS -> Mostly uncharacterized, incl. Proteoglycan binding, and SGNH hydrolase-type esterase domain
R0F718_9BRAS, R0FV04_9BRAS, R0GK30_9BRAS, R0H8H1_9BRAS, R0HZC9_9BRAS, R0ICA6_9BRAS -> Mixed, incl. Proteoglycan binding, and CHY zinc finger
R0FBJ4_9BRAS, R0H600_9BRAS, R0HBE9_9BRAS, R0HD11_9BRAS, R0HY90_9BRAS -> Dynamin GTPase effector domain, and GDSL-like Lipase/Acylhydrolase
R0FZY3_9BRAS, R0G686_9BRAS, R0GWZ2_9BRAS, R0HEF4_9BRAS, R0HVM3_9BRAS -> Mixed, incl. Tyrosine kinase, catalytic domain, and Brassinosteroid receptor BRI1, island domain
R0F2W1_9BRAS, R0FF60_9BRAS, R0FFS2_9BRAS, R0FK14_9BRAS, R0G1G6_9BRAS, R0H890_9BRAS, R0I0U8_9BRAS, R0I962_9BRAS, R0IAI2_9BRAS, R0IBT6_9BRAS -> Mixed, incl. D-isomer specific 2-hydroxyacid dehydrogenase, catalytic domain, and Negative regulation of short-day photoperiodism, flowering
R0FF60_9BRAS, R0G1G6_9BRAS, R0I0U8_9BRAS, R0I962_9BRAS, R0IBT6_9BRAS -> Mixed, incl. D-isomer specific 2-hydroxyacid dehydrogenase, catalytic domain, and Protein BRANCHLESS TRICHOME-like
R0F2W1_9BRAS, R0FFS2_9BRAS, R0FK14_9BRAS, R0H890_9BRAS, R0IAI2_9BRAS -> Mixed, incl. Negative regulation of short-day photoperiodism, flowering, and Alpha/beta knot methyltransferases
R0EV99_9BRAS, R0EXZ1_9BRAS, R0F6W3_9BRAS, R0F734_9BRAS, R0F9P5_9BRAS, R0FAB4_9BRAS, R0FEQ7_9BRAS, R0FF94_9BRAS, R0FHS2_9BRAS, R0FKI4_9BRAS, R0FST6_9BRAS, R0FUZ0_9BRAS, R0FVT7_9BRAS, R0FVX1_9BRAS, R0FXZ4_9BRAS, R0FY07_9BRAS, R0G337_9BRAS, R0G4N0_9BRAS, R0G831_9BRAS, R0GBE8_9BRAS, R0GET5_9BRAS, R0GFK8_9BRAS, R0GH41_9BRAS, R0GH62_9BRAS, R0GMJ0_9BRAS, R0GNJ6_9BRAS, R0GNM0_9BRAS, R0GPU6_9BRAS, R0GRU4_9BRAS, R0GVR2_9BRAS, R0GVZ7_9BRAS, R0H0F3_9BRAS, R0H2U9_9BRAS, R0H5A3_9BRAS, R0H679_9BRAS, R0H786_9BRAS, R0H9E0_9BRAS, R0HE17_9BRAS, R0HHZ7_9BRAS, R0HJA8_9BRAS, R0HK04_9BRAS, R0HMT6_9BRAS, R0HWT3_9BRAS, R0I175_9BRAS, R0I217_9BRAS, R0I3N4_9BRAS, R0I4B7_9BRAS, R0I9X5_9BRAS, R0IEI9_9BRAS, R0IFF2_9BRAS -> Phosphoprotein, and Cytokinin metabolic process
R0EV99_9BRAS, R0EXZ1_9BRAS, R0F6W3_9BRAS, R0FAB4_9BRAS, R0FKI4_9BRAS, R0FVX1_9BRAS, R0G337_9BRAS, R0G831_9BRAS, R0GFK8_9BRAS, R0GH62_9BRAS, R0GMJ0_9BRAS, R0GRU4_9BRAS, R0GVR2_9BRAS, R0H0F3_9BRAS, R0H2U9_9BRAS, R0H5A3_9BRAS, R0H679_9BRAS, R0H786_9BRAS, R0HE17_9BRAS, R0HHZ7_9BRAS, R0HK04_9BRAS, R0HWT3_9BRAS, R0I175_9BRAS, R0I217_9BRAS, R0I3N4_9BRAS, R0I4B7_9BRAS, R0IEI9_9BRAS, R0IFF2_9BRAS -> Phosphoprotein
R0F6W3_9BRAS, R0FAB4_9BRAS, R0FKI4_9BRAS, R0FVX1_9BRAS, R0G337_9BRAS, R0G831_9BRAS, R0GH62_9BRAS, R0GMJ0_9BRAS, R0GVR2_9BRAS, R0H2U9_9BRAS, R0H5A3_9BRAS, R0H679_9BRAS, R0H786_9BRAS, R0HE17_9BRAS, R0HHZ7_9BRAS, R0HK04_9BRAS, R0HWT3_9BRAS, R0I175_9BRAS, R0I217_9BRAS, R0I3N4_9BRAS, R0I4B7_9BRAS, R0IEI9_9BRAS, R0IFF2_9BRAS -> Phosphoprotein
R0F6W3_9BRAS, R0FAB4_9BRAS, R0FVX1_9BRAS, R0G337_9BRAS, R0G831_9BRAS, R0GMJ0_9BRAS, R0H2U9_9BRAS, R0H679_9BRAS, R0H786_9BRAS, R0HE17_9BRAS, R0HHZ7_9BRAS, R0HK04_9BRAS, R0HWT3_9BRAS, R0I217_9BRAS, R0I3N4_9BRAS, R0I4B7_9BRAS, R0IEI9_9BRAS -> Phosphoprotein
R0F6W3_9BRAS, R0FVX1_9BRAS, R0G831_9BRAS, R0GMJ0_9BRAS, R0H679_9BRAS, R0HHZ7_9BRAS, R0HK04_9BRAS, R0HWT3_9BRAS, R0I217_9BRAS, R0I3N4_9BRAS, R0I4B7_9BRAS, R0IEI9_9BRAS -> Mixed, incl. Signal transduction histidine kinase, phosphotransfer (Hpt) domain, and CHASE domain
R0F6W3_9BRAS, R0GMJ0_9BRAS, R0H679_9BRAS, R0HK04_9BRAS, R0I217_9BRAS, R0I3N4_9BRAS, R0IEI9_9BRAS -> Mixed, incl. Negative regulation of iron ion transport, and Histidine Phosphotransfer domain
R0F734_9BRAS, R0F9P5_9BRAS, R0FEQ7_9BRAS, R0FF94_9BRAS, R0FHS2_9BRAS, R0FST6_9BRAS, R0FUZ0_9BRAS, R0FVT7_9BRAS, R0FXZ4_9BRAS, R0GBE8_9BRAS, R0GET5_9BRAS, R0GH41_9BRAS, R0GPU6_9BRAS, R0GVZ7_9BRAS, R0H9E0_9BRAS, R0HJA8_9BRAS, R0HMT6_9BRAS, R0I9X5_9BRAS -> Cytokinin metabolic process
R0F734_9BRAS, R0F9P5_9BRAS, R0FEQ7_9BRAS, R0FF94_9BRAS, R0FST6_9BRAS, R0FUZ0_9BRAS, R0FVT7_9BRAS, R0FXZ4_9BRAS, R0GET5_9BRAS, R0GPU6_9BRAS, R0GVZ7_9BRAS, R0I9X5_9BRAS -> IPP transferase, and Cytokinin dehydrogenase activity
R0F9P5_9BRAS, R0FST6_9BRAS, R0FUZ0_9BRAS, R0GET5_9BRAS, R0I9X5_9BRAS -> AMP dimethylallyltransferase activity, and Cytokinin dehydrogenase activity
R0EZ82_9BRAS, R0FBX6_9BRAS, R0FW03_9BRAS, R0FZ39_9BRAS, R0GD86_9BRAS, R0HDY3_9BRAS, R0HGS5_9BRAS, R0HHL4_9BRAS, R0HLD9_9BRAS, R0HP26_9BRAS, R0HUU1_9BRAS, R0I914_9BRAS, R0I983_9BRAS, R0I9F9_9BRAS, R0IAE7_9BRAS, R0IG11_9BRAS, R0IHA7_9BRAS, R0IJR7_9BRAS, R0IK33_9BRAS -> Phosphorelay response regulator activity, and GH3 family
R0FBX6_9BRAS, R0FZ39_9BRAS, R0GD86_9BRAS, R0HGS5_9BRAS, R0HLD9_9BRAS, R0HP26_9BRAS, R0I983_9BRAS, R0I9F9_9BRAS, R0IAE7_9BRAS, R0IHA7_9BRAS, R0IJR7_9BRAS, R0IK33_9BRAS -> Phosphorelay response regulator activity, and GH3 family
R0FBX6_9BRAS, R0FZ39_9BRAS, R0GD86_9BRAS, R0HLD9_9BRAS, R0HP26_9BRAS, R0IK33_9BRAS -> Phosphorelay response regulator activity, and HPT domain superfamily
R0EZ82_9BRAS, R0FW03_9BRAS, R0HHL4_9BRAS, R0HUU1_9BRAS, R0I914_9BRAS, R0IG11_9BRAS -> Phosphorelay response regulator activity, and GH3 family
R0F442_9BRAS, R0GNB3_9BRAS, R0GP26_9BRAS, R0GV83_9BRAS, R0HCH2_9BRAS, R0HJ11_9BRAS, R0I4X8_9BRAS, R0IK82_9BRAS, R0IN21_9BRAS, R0ISE5_9BRAS -> Mixed, incl. ArfGAP ACAP1/2/3-like, and GH3 family
R0F442_9BRAS, R0GV83_9BRAS, R0HCH2_9BRAS, R0HJ11_9BRAS, R0ISE5_9BRAS -> Mixed, incl. Protein RETICULATA-related, and Epsin N-terminal homology (ENTH) domain
R0EXD9_9BRAS, R0FB38_9BRAS, R0GN28_9BRAS, R0GT10_9BRAS, R0HHF8_9BRAS, R0HP86_9BRAS, R0HXR9_9BRAS, R0I2M0_9BRAS, R0I450_9BRAS, R0ID43_9BRAS, R0IGE8_9BRAS, R0IJT3_9BRAS -> Mixed, incl. IAA-amino acid conjugate hydrolase activity, and indole-3-acetic acid amido synthetase activity
R0EXD9_9BRAS, R0GT10_9BRAS, R0HP86_9BRAS, R0HXR9_9BRAS, R0I450_9BRAS, R0ID43_9BRAS -> Mixed, incl. indole-3-acetate beta-glucosyltransferase activity, and IAA-Ala conjugate hydrolase activity
R0FB38_9BRAS, R0GN28_9BRAS, R0HHF8_9BRAS, R0I2M0_9BRAS, R0IGE8_9BRAS, R0IJT3_9BRAS -> IAA-amino acid conjugate hydrolase activity, and Metal-dependent hydrolase, composite domain superfamily
R0FGM9_9BRAS, R0GHM4_9BRAS, R0GJ75_9BRAS, R0GM50_9BRAS, R0GSC6_9BRAS, R0GTD8_9BRAS, R0GVU4_9BRAS, R0HNT5_9BRAS -> Berberine/berberine-like, and 4Fe-4S single cluster domain of Ferredoxin I
R0FNF6_9BRAS, R0FTV9_9BRAS, R0FUY3_9BRAS, R0HLG8_9BRAS, R0I0G0_9BRAS -> Mixed, incl. OST-HTH Associated domain, and HNH nuclease
R0EWK5_9BRAS, R0FL91_9BRAS, R0FMS2_9BRAS, R0FPW3_9BRAS, R0FQJ5_9BRAS, R0FQP2_9BRAS, R0FTC6_9BRAS, R0FTI7_9BRAS, R0FUI0_9BRAS, R0FZI2_9BRAS, R0FZM1_9BRAS, R0FZS8_9BRAS, R0FZZ8_9BRAS, R0G1B7_9BRAS, R0G276_9BRAS, R0G2P9_9BRAS, R0G9H6_9BRAS, R0GAB4_9BRAS, R0GBB7_9BRAS, R0GE50_9BRAS, R0GF95_9BRAS, R0GFB0_9BRAS, R0GLJ7_9BRAS, R0GM57_9BRAS, R0GS07_9BRAS, R0GT27_9BRAS, R0GXC9_9BRAS, R0H212_9BRAS, R0H230_9BRAS, R0H5K0_9BRAS, R0H9N8_9BRAS, R0HC64_9BRAS, R0HDG0_9BRAS, R0HES5_9BRAS, R0HHT2_9BRAS, R0HN18_9BRAS, R0HPM8_9BRAS, R0HQJ1_9BRAS, R0HRP3_9BRAS, R0HUX8_9BRAS, R0HWA4_9BRAS, R0HX60_9BRAS, R0HXV2_9BRAS, R0HY03_9BRAS, R0HYP3_9BRAS, R0I1J6_9BRAS, R0I2G7_9BRAS, R0I2N8_9BRAS, R0I2R1_9BRAS, R0I3K6_9BRAS, R0I7F0_9BRAS, R0I9B6_9BRAS, R0IAI6_9BRAS, R0IEK1_9BRAS, R0IEP7_9BRAS, R0ISX2_9BRAS -> Signaling by Hedgehog, and C2H2-type zinc-finger protein AZF1/2/3-like
R0EWK5_9BRAS, R0FL91_9BRAS, R0FMS2_9BRAS, R0FPW3_9BRAS, R0FQJ5_9BRAS, R0FQP2_9BRAS, R0FTC6_9BRAS, R0FZI2_9BRAS, R0FZM1_9BRAS, R0FZS8_9BRAS, R0FZZ8_9BRAS, R0G1B7_9BRAS, R0G2P9_9BRAS, R0GAB4_9BRAS, R0GBB7_9BRAS, R0GE50_9BRAS, R0GF95_9BRAS, R0GFB0_9BRAS, R0GLJ7_9BRAS, R0GM57_9BRAS, R0GS07_9BRAS, R0GT27_9BRAS, R0GXC9_9BRAS, R0H212_9BRAS, R0H230_9BRAS, R0H5K0_9BRAS, R0H9N8_9BRAS, R0HC64_9BRAS, R0HDG0_9BRAS, R0HES5_9BRAS, R0HHT2_9BRAS, R0HN18_9BRAS, R0HPM8_9BRAS, R0HQJ1_9BRAS, R0HRP3_9BRAS, R0HUX8_9BRAS, R0HX60_9BRAS, R0HXV2_9BRAS, R0HY03_9BRAS, R0HYP3_9BRAS, R0I1J6_9BRAS, R0I2G7_9BRAS, R0I2N8_9BRAS, R0I2R1_9BRAS, R0I3K6_9BRAS, R0I7F0_9BRAS, R0I9B6_9BRAS, R0IAI6_9BRAS, R0IEK1_9BRAS, R0IEP7_9BRAS, R0ISX2_9BRAS -> Mixed, incl. Meprin and TRAF homology, and BTB/POZ domain containing protein At1g01640-like
R0EWK5_9BRAS, R0FL91_9BRAS, R0FMS2_9BRAS, R0FPW3_9BRAS, R0FQJ5_9BRAS, R0FQP2_9BRAS, R0FTC6_9BRAS, R0FZI2_9BRAS, R0FZM1_9BRAS, R0FZS8_9BRAS, R0FZZ8_9BRAS, R0G1B7_9BRAS, R0G2P9_9BRAS, R0GBB7_9BRAS, R0GE50_9BRAS, R0GF95_9BRAS, R0GFB0_9BRAS, R0GLJ7_9BRAS, R0GM57_9BRAS, R0GS07_9BRAS, R0GT27_9BRAS, R0GXC9_9BRAS, R0H212_9BRAS, R0H230_9BRAS, R0H5K0_9BRAS, R0H9N8_9BRAS, R0HC64_9BRAS, R0HDG0_9BRAS, R0HES5_9BRAS, R0HHT2_9BRAS, R0HN18_9BRAS, R0HPM8_9BRAS, R0HQJ1_9BRAS, R0HRP3_9BRAS, R0HUX8_9BRAS, R0HXV2_9BRAS, R0HYP3_9BRAS, R0I1J6_9BRAS, R0I2G7_9BRAS, R0I2N8_9BRAS, R0I2R1_9BRAS, R0I9B6_9BRAS, R0IAI6_9BRAS, R0IEK1_9BRAS, R0IEP7_9BRAS, R0ISX2_9BRAS -> Mixed, incl. BTB/POZ domain containing protein At1g01640-like, and Meprin and TRAF homology
R0EWK5_9BRAS, R0FL91_9BRAS, R0FMS2_9BRAS, R0FPW3_9BRAS, R0FQJ5_9BRAS, R0FQP2_9BRAS, R0FZM1_9BRAS, R0FZS8_9BRAS, R0G1B7_9BRAS, R0G2P9_9BRAS, R0GBB7_9BRAS, R0GE50_9BRAS, R0GFB0_9BRAS, R0GS07_9BRAS, R0GT27_9BRAS, R0H212_9BRAS, R0H230_9BRAS, R0H5K0_9BRAS, R0H9N8_9BRAS, R0HDG0_9BRAS, R0HES5_9BRAS, R0HN18_9BRAS, R0HPM8_9BRAS, R0HQJ1_9BRAS, R0HRP3_9BRAS, R0HUX8_9BRAS, R0HXV2_9BRAS, R0I1J6_9BRAS, R0I2G7_9BRAS, R0I2N8_9BRAS, R0I2R1_9BRAS, R0IAI6_9BRAS, R0IEP7_9BRAS -> Mixed, incl. BTB/POZ domain containing protein At1g01640-like, and C2H2-type zinc-finger protein AZF1/2/3-like
